Organism: Aspergillus leporis. Proteins placed by automatic annotation (unreviewed entries).

Sub-pathway: acetoacetyl-CoA from succinyl-CoA
Step 1 of 1: 3-oxoacid CoA-transferase (EC 2.8.3.5). Genes: BDV29DRAFT_184866 (A0A5N5WID0), BDV29DRAFT_27063 (A0A5N5WUK4), BDV29DRAFT_175567 (A0A5N5WXY2)
  a 3-oxo acid + succinyl-CoA = a 3-oxoacyl-CoA + succinate [RHEA:24564]

Pathway: succinyl-CoA degradation (ketone metabolism) in Aspergillus leporis.
